Organism: Microlunatus sagamiharensis. Proteins placed by automatic annotation (unreviewed entries).

Sub-pathway: S-adenosyl-L-methionine from L-methionine
Step 1 of 1: methionine adenosyltransferase (EC 2.5.1.6). Genes: metK (SAMN04488544_1475, A0A1H2M652)
  L-methionine + ATP + H2O = S-adenosyl-L-methionine + phosphate + diphosphate [RHEA:21080]

Pathway: S-adenosyl-L-methionine biosynthesis (amino-acid biosynthesis) in Microlunatus sagamiharensis.
